Butanoate metabolism - Halosimplex pelagicum
KEGG pathway hpel00650
Organism: Halosimplex pelagicum (Prokaryotes > Archaea > Methanobacteriota > Halosimplex)
Derived from the reference map by orthology, which does not show that the pathway is active here.
Class: Metabolism > Carbohydrate metabolism

## GABA (gamma-Aminobutyrate) shunt (module M00027, partly present)
1) L-Glutamate => 4-Aminobutanoate. Reaction R00261. No gene is listed for this step.
2) 4-Aminobutanoate <=> Succinate semialdehyde. 4-Aminobutanoate + 2-Oxoglutarate <=> Succinate semialdehyde + L-Glutamate (R01648, EC 2.6.1.19). Catalysed by 4-aminobutyrate aminotransferase: HZS54_20980.
3) Succinate semialdehyde => Succinate. Succinate semialdehyde + NAD+ + H2O <=> Succinate + NADH + H+ (R00713, EC 1.2.1.16). Catalysed by succinate-semialdehyde dehydrogenase / glutarate-semialdehyde dehydrogenase: HZS54_19600. Alternatively: Succinate semialdehyde + NADP+ + H2O <=> Succinate + NADPH + H+ (R00714, EC 1.2.1.16, 1.2.1.79). Catalysed by succinate-semialdehyde dehydrogenase / glutarate-semialdehyde dehydrogenase: HZS54_19600.

## Ketone body biosynthesis, acetyl-CoA => acetoacetate/3-hydroxybutyrate/acetone (module M00088, partly present)
1) Acetyl-CoA <=> Acetoacetyl-CoA. 2 Acetyl-CoA <=> CoA + Acetoacetyl-CoA (R00238, EC 2.3.1.9). Catalysed by acetyl-CoA C-acetyltransferase: HZS54_13595, HZS54_18640, HZS54_23355.
2) Acetoacetyl-CoA + Acetyl-CoA => (S)-3-Hydroxy-3-methylglutaryl-CoA. (S)-3-Hydroxy-3-methylglutaryl-CoA + CoA <=> Acetyl-CoA + H2O + Acetoacetyl-CoA (R01978, EC 2.3.3.10). Catalysed by hydroxymethylglutaryl-CoA synthase: HZS54_23930.
3) (S)-3-Hydroxy-3-methylglutaryl-CoA => Acetoacetate + Acetyl-CoA. Reaction R01360. No gene is listed for this step.
4) Acetoacetate <=> (R)-3-Hydroxybutanoate. (R)-3-Hydroxybutanoate + NAD+ <=> Acetoacetate + NADH + H+ (R01361, EC 1.1.1.30). Catalysed by 3-hydroxybutyrate dehydrogenase: HZS54_16155.
5) From the product of step 3: Acetoacetate => Acetone. Reaction R01366. No gene is listed for this step.

## Further reactions
Succinate <=> Fumarate. Quinone + Succinate <=> Hydroquinone + Fumarate (R02164, EC 1.3.5.1). Catalysed by succinate dehydrogenase flavoprotein subunit: HZS54_21255; succinate dehydrogenase iron-sulfur subunit: HZS54_21260; succinate dehydrogenase cytochrome b subunit: sdhC (HZS54_21270); succinate dehydrogenase membrane anchor subunit: HZS54_21265.
Pyruvate => (S)-2-Acetolactate. (S)-2-Acetolactate + CO2 <=> 2 Pyruvate (R00226, EC 2.2.1.6). Catalysed by acetolactate synthase I/II/III large subunit: HZS54_04170, ilvB (HZS54_17560); acetolactate synthase I/III small subunit: ilvN (HZS54_17565).
Pyruvate => Acetyl-CoA. 2 Reduced ferredoxin + Acetyl-CoA + CO2 + 2 H+ <=> 2 Oxidized ferredoxin + Pyruvate + CoA (R01196, EC 1.2.7.1, 1.2.7.11). Catalysed by pyruvate ferredoxin oxidoreductase alpha subunit: HZS54_14380; pyruvate ferredoxin oxidoreductase beta subunit: HZS54_14385; 2-oxoglutarate/2-oxoacid ferredoxin oxidoreductase subunit alpha: HZS54_22305; 2-oxoglutarate/2-oxoacid ferredoxin oxidoreductase subunit beta: HZS54_22300.
Butanoyl-CoA => Crotonoyl-CoA. Butanoyl-CoA + FAD <=> FADH2 + Crotonoyl-CoA (R01175, EC 1.3.8.1). Catalysed by butyryl-CoA dehydrogenase: HZS54_21305.
Crotonoyl-CoA <=> (S)-3-Hydroxybutanoyl-CoA. (S)-3-Hydroxybutanoyl-CoA <=> Crotonoyl-CoA + H2O (R03026, EC 4.2.1.150). Catalysed by short-chain-enoyl-CoA hydratase: HZS54_18740.
(S)-3-Hydroxybutanoyl-CoA <=> Acetoacetyl-CoA. (S)-3-Hydroxybutanoyl-CoA + NADP+ <=> Acetoacetyl-CoA + NADPH + H+ (R01976, EC 1.1.1.157). Catalysed by 3-hydroxybutyryl-CoA dehydrogenase: HZS54_13740, HZS54_20850.
(R)-3-Hydroxybutanoyl-CoA <=> Crotonoyl-CoA. (R)-3-Hydroxybutanoyl-CoA <=> Crotonoyl-CoA + H2O (R03027, EC 4.2.1.55). Catalysed by 3-hydroxybutyryl-CoA dehydratase: HZS54_07765.
(R)-3-Hydroxybutanoyl-CoA <=> Poly-beta-hydroxybutyrate. n (R)-3-Hydroxybutanoyl-CoA <=> Poly-beta-hydroxybutyrate + n CoA (R04254, EC 2.3.1.304). Catalysed by poly[(R)-3-hydroxyalkanoate] polymerase subunit PhaC: phaC (HZS54_07785); poly[(R)-3-hydroxyalkanoate] polymerase subunit PhaE: HZS54_07780.
